A KEGG organism pathway
Organism: Streptomyces huasconensis (Prokaryotes > Bacteria > Actinomycetota > Streptomyces)
Projected from a reference pathway through KEGG orthologs, so not all of it need apply to this organism.

[Reactions]
Daidzin => Daidzein. Daidzin + H2O <=> Daidzein + beta-D-Glucose (R13051, EC 3.2.1.21). Catalysed by beta-glucosidase: J2N69_31505, bglX (J2N69_33470); beta-glucosidase: J2N69_11505, J2N69_12720.
Genistin => Genistein. Genistin + H2O <=> Genistein + beta-D-Glucose (R13052, EC 3.2.1.21). Catalysed by beta-glucosidase: J2N69_31505, bglX; beta-glucosidase: J2N69_11505, J2N69_12720.
Isoquercitrin => Quercetin. Isoquercitrin + H2O <=> Quercetin + beta-D-Glucose (R13065, EC 3.2.1.21). Catalysed by beta-glucosidase: J2N69_31505, bglX; beta-glucosidase: J2N69_11505, J2N69_12720.
Naringenin 7-O-beta-D-glucoside => Naringenin. Naringenin 7-O-beta-D-glucoside + H2O <=> Naringenin + beta-D-Glucose (R13081, EC 3.2.1.21). Catalysed by beta-glucosidase: J2N69_31505, bglX; beta-glucosidase: J2N69_11505, J2N69_12720.

The pathway described above: Degradation of flavonoids - Streptomyces huasconensis
KEGG pathway shk00946
Class: Metabolism > Biosynthesis of other secondary metabolites
